# Phytohormones > brassinosteroid > perception and signal transduction > receptor complex

Organism: Arabidopsis thaliana
Source: MapMan bin assignment (Mercator4 X4, Ensembl Plants 39)

Phytohormones > brassinosteroid > perception and signal transduction > receptor complex > receptor kinase (BRI) (3):
- BRL1 (BRI1 like)
- BRL2 (BRI1-like 2)
- BRL3 (BRI1-like 3)

Phytohormones > brassinosteroid > perception and signal transduction > receptor complex > SERK-type co-receptor kinase (BAK) (5):
- SERK2 (somatic embryogenesis receptor-like kinase 2)
- SERK5 (somatic embryogenesis receptor-like kinase 5)
- BAK1 (BRI1-associated receptor kinase)
- SERK1 (somatic embryogenesis receptor-like kinase 1)
- SERK4 (somatic embryogenesis receptor-like kinase 4)

Phytohormones > brassinosteroid > perception and signal transduction > receptor complex > receptor kinase inhibitor (BKI) (1):
BKI1

Phytohormones > brassinosteroid > perception and signal transduction > receptor complex > receptor kinase regulator protein (MSBP) (4):
- MSBP1 (membrane steroid binding protein 1)
- MAPR2 (membrane-associated progesterone binding protein 2)
- MAPR4 (membrane-associated progesterone binding protein 4)
- MAPR3 (membrane-associated progesterone binding protein 3)

Phytohormones > brassinosteroid > perception and signal transduction > receptor complex > BSK-type signalling kinase (9):
- BSK10 (kinase with tetratricopeptide repeat domain-containing protein)
- BSK11 (kinase with tetratricopeptide repeat domain-containing protein)
- BSK3 (BR-signaling kinase 3)
- BSK4 (kinase with tetratricopeptide repeat domain-containing protein)
- BSK5 (kinase with tetratricopeptide repeat domain-containing protein)
- BSK7 (kinase with tetratricopeptide repeat domain-containing protein)
- BSK8 (kinase with tetratricopeptide repeat domain-containing protein)
- BSK9 (kinase with tetratricopeptide repeat domain-containing protein)
- SSP (kinase with tetratricopeptide repeat domain-containing protein)

Identifier: 11.3.2.1
Parent bin: Phytohormones > brassinosteroid > perception and signal transduction
Child terms with annotated genes: Phytohormones > brassinosteroid > perception and signal transduction > receptor complex > receptor kinase (BRI) (3); Phytohormones > brassinosteroid > perception and signal transduction > receptor complex > SERK-type co-receptor kinase (BAK) (5); Phytohormones > brassinosteroid > perception and signal transduction > receptor complex > receptor kinase inhibitor (BKI) (1); Phytohormones > brassinosteroid > perception and signal transduction > receptor complex > receptor kinase regulator protein (MSBP) (4); Phytohormones > brassinosteroid > perception and signal transduction > receptor complex > BSK-type signalling kinase (9)
